Organism: Alistipes indistinctus YIT 12060
Category: Metabolic
Propagated by homology from PW000809

Reactions among these elements:
1. 2-Aminoacrylic acid => 2-iminopropanoate
2. 2-iminopropanoate + Water + Hydrogen Ion => Ammonium + Pyruvic acid
3. NAD + Coenzyme A + Pyruvic acid => Acetyl-CoA + Carbon dioxide + NADH

Proteins:
Phosphoserine aminotransferase; 5'-nucleotidase; ABC transporter; Pyruvate dehydrogenase

Genes in the diagram:
HMPREF9450_01091, HMPREF9450_01881

Compounds and other labels in the diagram:
2-Aminoacrylic acid; 2-iminopropanoate; 3-Phosphoglyceric acid; 4Fe-4S; ABC Transporter; Acetyl-CoA; Adenosine diphosphate; Adenosine triphosphate; Ammonium; Carbon dioxide; Coenzyme A; DL-O-Phosphoserine; Hydrogen Ion; L-Glutamic acid; L-Serine; NAD; NADH; Oxoglutaric acid; Phosphate; Phosphohydroxypyruvic acid; Protein; Pyruvic acid; Water

Description:
Serine biosynthesis is a major metabolic pathway in E. coli. Its end product, serine, is not only used in protein synthesis, but also as a precursor for the biosynthesis of glycine, cysteine, tryptophan, and phospholipids. In addition, it directly or indirectly serves as a source of one-carbon units for the biosynthesis of various compounds. The biosynthesis of serine starts with 3-phosphoglyceric acid being metabolized by a NAD driven D-3-phosphoglycerate dehydrogenase / α-ketoglutarate reductase resulting in the release of a NADH, a hydrogen ion and a phosphohydroxypyruvic acid. The latter compound then interacts with an L-glutamic acid through a 3-phosphoserine aminotransferase / phosphohydroxythreonine aminotransferase resulting in oxoglutaric acid and DL-D-phosphoserine. The DL-D-phosphoserine can also be imported into the cytoplasm through a phosphonate ABC transporter. The DL-D-phosphoserine is dephosphorylated by interacting with a water molecule through a phosphoserine phosphatase resulting in the release of a phosphate and an L-serine L-serine is then metabolized by being dehydrated through either a L-serine dehydratase 2 or a L-serine dehydratase 1 resulting in the release of a water molecule, a hydrogen ion and a 2-aminoacrylic acid. The latter compound is an isomer of a 2-iminopropanoate which reacts spontaneously with a water molecule and a hydrogen ion resulting in the release of Ammonium and pyruvic acid. Pyruvic acid then interacts with a coenzyme A through a NAD driven pyruvate dehydrogenase complex resulting in the release of a NADH, a carbon dioxide and an acetyl-CoA.

Pathway: Serine Biosynthesis and Metabolism (PW330060)